Organism: Beta vulgaris subsp. vulgaris
Source: SugarbeetCyc enzyme list, placed on PMN pathways by enzyme name (computationally predicted pathway/genome database)

Reaction steps:
1. acetyl-CoA + spermine => N1-acetylspermine + coenzyme A + H+ (EC 2.3.1.57)
   no enzyme is linked to this step in the database
2. N1-acetylspermine + dioxygen + H2O => spermidine + 3-acetamidopropanal + hydrogen peroxide (EC 1.5.3.13)
   enzyme: N1-acetylspermine oxidase, encoded by BV7_169320_JTRK, BV7_178040_MFEG
3. spermine + dioxygen + H2O => spermidine + 3-aminopropanal + hydrogen peroxide (EC 1.5.3.17, 1.5.3.16)
   enzyme: spermine oxidase, encoded by BV7_169320_JTRK, BV7_178040_MFEG, BV9_203800_ZCFO, BV9_215320_XTXG, BV1_004980_JAOQ, BV4_084630_MIOQ, BV4_087230_ZYTS, BV2_029100_ZAWH, BV_007050_UOGK, BV2_035630_GCMW
4. acetyl-CoA + spermidine => N1-acetylspermidine + H+ + coenzyme A (EC 2.3.1.57)
   no enzyme is linked to this step in the database
   follows step 2
5. N1-acetylspermidine + dioxygen + H2O => putrescine + 3-acetamidopropanal + hydrogen peroxide (EC 1.5.3.13, 1.5.3.17)
   enzyme: N1-acetylspermidine oxidase, encoded by BV9_203800_ZCFO, BV9_215320_XTXG, BV1_004980_JAOQ, BV4_084630_MIOQ, BV4_087230_ZYTS, BV2_029100_ZAWH, BV_007050_UOGK, BV2_035630_GCMW

Genes (10): BV7_169320_JTRK, BV7_178040_MFEG, BV9_203800_ZCFO, BV9_215320_XTXG, BV1_004980_JAOQ, BV4_084630_MIOQ, BV4_087230_ZYTS, BV2_029100_ZAWH, BV_007050_UOGK, BV2_035630_GCMW

This is the pathway spermine and spermidine degradation I

Identifier: PWY-6117
Synonyms: polyamine degradation I
Pathway class: Spermine and Spermidine Degradation
Expected taxonomic range: Opisthokonta; Apicomplexa
References: PMID 13678416, 16756494, 15221502, 17371265

Summary (from the reference record of this pathway):
General Background Polyamines such as spermine and spermidine are required for normal cellular function through their interaction with cellular macromolecules. They are critical regulators of cell growth, differentiation and death. Their metabolism is complex and many mechanisms regulate their levels to maintain polyamine homeostasis, including transcriptional, translational and post-translational regulation. Polyamine research has been of particular interest in the development of drugs to treat parasitic infections and cancer. Polyamines are found in all forms of life with the exception of the Methanobacteriales and Halobacteriales orders of archaea. In eukaryotic cells, the three polyamines spermine, spermidine and putrescine are biosynthesized from L-arginine (via L-ornithine) and L-methionine (see pathways spermine biosynthesis, spermidine biosynthesis I and putrescine biosynthesis III). Their degradation has been described as a retroconversion (or counter-conversion) of the biosynthetic process. Reviewed in [PMID 13678416] and [PMID 16756494]. Also see putrescine degradation III. About This Pathway In mammalian cells, the main mechanism for spermine and spermidine degradation involves the use of acetyl-CoA to convert them to N1-acetylated derivatives in the cytosol (a rate-limiting, or regulatory step) controlled by the inducible enzyme spermidine/spermine N1-acetyltransferase. This is followed by oxidation of the N1-acetylated derivatives in perosxisomes by a peroxisomal polyamine oxidase that has a preference for acetylated substrates. In addition, a cytosolic spermine oxidase degrades spermine to spermidine. The 3-aminopropanal formed in this reaction is an intermediate in β-alanine biosynthesis (see β-alanine biosynthesis I and β-alanine biosynthesis). The metabolic fate of 3-acetamidopropanal is unclear, although it may be metabolized within peroxisomes by aldehyde and alcohol dehydrogenases and may give rise to β-alanine via EC 3.5.1.21 (reviewed in [PMID 15221502]). Hydrogen peroxide may be degraded by peroxisomal catalase. In addition to their retroconversion to spermidine or putrescine, the N1-acetylated derivatives are also be exported from normal cells into the extracellular environment, as is putrescine. However, they are found in high concentration inside cancer cells, which links altered polyamine metabolism with carcinogenesis. This is an active field of research. The direct conversion of spermine to spermidine without acetylation, via spermine oxidase, is a more recent discovery and its significance to polyamine metabolism is under investigation. Reviewed in [PMID 13678416, 16756494] and [PMID 17371265].
